Glutathione biosynthesis in Trichophyton interdigitale MR816

Class: Sulfur metabolism. Proteins placed by automatic annotation (unreviewed entries).

Sub-pathway: glutathione from L-cysteine and L-glutamate
Step 1 of 2: glutamate--cysteine ligase (EC 6.3.2.2). Genes: H109_05877 (A0A059J358)
  L-cysteine + L-glutamate + ATP = gamma-L-glutamyl-L-cysteine + ADP + phosphate + H(+) [RHEA:13285]
Step 2 of 2: glutathione synthase (EC 6.3.2.3). Genes: H109_03075 (A0A059JBK3)
  gamma-L-glutamyl-L-cysteine + glycine + ATP = glutathione + ADP + phosphate + H(+) [RHEA:13557]

Not placed at a step:
Other members. Genes: H109_05636 (A0A059J4M9)
